A KEGG organism pathway
Organism: Embleya australiensis MST-111070
Projected from a reference pathway through KEGG orthologs, so not all of it need apply to this organism.
Only part of this genome's gene assignments is listed here.

[Reaction sequence 1 (genes listed for only part of it)]
Step 1: beta-D-Glucose 6-phosphate => D-Glucono-1,5-lactone 6-phosphate. Reaction R02736 or R10907.
Step 2: D-Glucono-1,5-lactone 6-phosphate => 6-Phospho-D-gluconate. Reaction R02035.
Step 3: 6-Phospho-D-gluconate => D-Ribulose 5-phosphate. 6-Phospho-D-gluconate + NADP+ <=> D-Ribulose 5-phosphate + CO2 + NADPH + H+ (R01528, EC 1.1.1.44). Catalysed by 6-phosphogluconate dehydrogenase: gndA (ACMXN5_11455), gnd (ACMXN5_16340). Alternatively: 6-Phospho-D-gluconate + NAD+ <=> D-Ribulose 5-phosphate + CO2 + NADH + H+ (R10221, EC 1.1.1.343). Catalysed by 6-phosphogluconate dehydrogenase: gndA, gnd.

[Further reactions]
D-Fructose 1,6-bisphosphate => D-Fructose 6-phosphate. D-Fructose 1,6-bisphosphate + H2O <=> D-Fructose 6-phosphate + Orthophosphate (R00762, EC 3.1.3.11). Catalysed by fructose-1,6-bisphosphatase II: glpX (ACMXN5_12850).

The pathway described above: Pentose phosphate pathway - Embleya australiensis MST-111070
KEGG pathway eaus00030
Class: Metabolism > Carbohydrate metabolism
